Organism: Letharia lupina. Proteins placed by automatic annotation (unreviewed entries).

Sub-pathway: L-histidine from 5-phospho-alpha-D-ribose 1-diphosphate
Step 1 of 9: ATP phosphoribosyltransferase (EC 2.4.2.17). Genes: HO133_006857 (A0A8H6F7H8)
  1-(5-phospho-beta-D-ribosyl)-ATP + diphosphate = 5-phospho-alpha-D-ribose 1-diphosphate + ATP [RHEA:18473]
Step 3 of 9: phosphoribosyl-AMP cyclohydrolase (EC 3.5.4.19); phosphoribosyl-ATP diphosphatase (EC 3.6.1.31); histidinol dehydrogenase (EC 1.1.1.23). Genes: HO133_009323 (A0A8H6CMX9)
  1-(5-phospho-beta-D-ribosyl)-5'-AMP + H2O = 1-(5-phospho-beta-D-ribosyl)-5-[(5-phospho-beta-D-ribosylamino)methylideneamino]imidazole-4-carboxamide [RHEA:20049]
  1-(5-phospho-beta-D-ribosyl)-ATP + H2O = 1-(5-phospho-beta-D-ribosyl)-5'-AMP + diphosphate + H(+) [RHEA:22828]
  L-histidinol + 2 NAD(+) + H2O = L-histidine + 2 NADH + 3 H(+) [RHEA:20641]
Step 4 of 9: 1-(5-phosphoribosyl)-5-[(5-phosphoribosylamino)methylideneamino]imidazole-4-carboxamide isomerase (EC 5.3.1.16). Genes: HO133_000445 (A0A8H6CHK8)
  1-(5-phospho-beta-D-ribosyl)-5-[(5-phospho-beta-D-ribosylamino)methylideneamino]imidazole-4-carboxamide = 5-[(5-phospho-1-deoxy-D-ribulos-1-ylimino)methylamino]-1-(5-phospho-beta-D-ribosyl)imidazole-4-carboxamide [RHEA:15469]
Step 5 of 9: imidazole glycerol-phosphate synthase (EC 4.3.2.10); glutaminase (EC 3.5.1.2). Genes: HO133_008072 (A0A8H6CRP5)
  5-[(5-phospho-1-deoxy-D-ribulos-1-ylimino)methylamino]-1-(5-phospho-beta-D-ribosyl)imidazole-4-carboxamide + L-glutamine = D-erythro-1-(imidazol-4-yl)glycerol 3-phosphate + 5-amino-1-(5-phospho-beta-D-ribosyl)imidazole-4-carboxamide + L-glutamate + H(+) [RHEA:24793]
  L-glutamine + H2O = L-glutamate + NH4(+) [RHEA:15889]
Step 6 of 9: imidazoleglycerol-phosphate dehydratase (EC 4.2.1.19). Genes: HO133_000257 (A0A8H6FCL7)
  D-erythro-1-(imidazol-4-yl)glycerol 3-phosphate = 3-(imidazol-4-yl)-2-oxopropyl phosphate + H2O [RHEA:11040]
Step 8 of 9: histidinol-phosphatase (EC 3.1.3.15). Genes: HO133_010144 (A0A8H6CKE2)
  L-histidinol phosphate + H2O = L-histidinol + phosphate [RHEA:14465]
Step 9 of 9: histidinol dehydrogenase (EC 1.1.1.23). Genes: HO133_000821 (A0A8H6CG54)
  L-histidinol + 2 NAD(+) + H2O = L-histidine + 2 NADH + 3 H(+) [RHEA:20641]

Pathway: L-histidine biosynthesis (amino-acid biosynthesis) in Letharia lupina.
